Organism: Nocardioides marmoriginsengisoli. Proteins placed by automatic annotation (unreviewed entries).

Member: beta-ketoacyl-[acyl-carrier-protein] synthase III (EC 2.3.1.180). Genes: fabH (EFK50_07515, A0A3N0CNE8)
  malonyl-[ACP] + acetyl-CoA + H(+) = 3-oxobutanoyl-[ACP] + CO2 + CoA [RHEA:12080]
Member: 3-oxoacyl-[acyl-carrier-protein] reductase (EC 1.1.1.100). Genes: fabG (EFK50_01835, A0A3N0CR51)
  a (3R)-hydroxyacyl-[ACP] + NADP(+) = a 3-oxoacyl-[ACP] + NADPH + H(+) [RHEA:17397]
Member: beta-ketoacyl-[acyl-carrier-protein] synthase I (EC 2.3.1.41); beta-ketoacyl-[acyl-carrier-protein] synthase II (EC 2.3.1.179). Genes: EFK50_07525 (A0A3N0CLM9)
  a fatty acyl-[ACP] + malonyl-[ACP] + H(+) = a 3-oxoacyl-[ACP] + holo-[ACP] + CO2 [RHEA:22836]
  (9Z)-hexadecenoyl-[ACP] + malonyl-[ACP] + H(+) = 3-oxo-(11Z)-octadecenoyl-[ACP] + holo-[ACP] + CO2 [RHEA:55040]
Other members. Genes: acpP (EFK50_07520, A0A3N0CMS8)

Pathway: fatty acid biosynthesis (lipid metabolism) in Nocardioides marmoriginsengisoli.
